Arginine and proline metabolism in Tsukamurella tyrosinosolvens DSM 44234
Subsystem of EMBL GEMs Tsukamurella tyrosinosolvens DSM 44234, a genome-scale metabolic model of Tsukamurella tyrosinosolvens DSM 44234. It holds 23 reactions and 28 genes.
The model file names no subsystems; reactions are grouped by the subsystem or pathway that their identifiers have in BiGG, VMH, KEGG or MetaCyc, so a group may be only a fragment of its pathway.

1. Acetylornithine deacetylase, EC 3.5.1.16
   N2-Acetyl-L-ornithine + H2O -> Acetate + Ornithine  (cytosol)
   Genes: ABUE39_RS11985 [WP_068525592_1]

2. Ornithine carbamoyltransferase, EC 2.1.3.3
   Carbamoyl phosphate + Ornithine <-> L-Citrulline + H+ + Phosphate  (cytosol)
   Genes: argF [WP_068520419_1]

3. Argininosuccinate synthase, EC 6.3.4.5
   L-Aspartate + ATP + L-Citrulline -> AMP + N(omega)-(L-Arginino)succinate + H+ + Diphosphate  (cytosol)
   Genes: argG [WP_068520412_1]

4. Argininosuccinate lyase, EC 4.3.2.1
   N(omega)-(L-Arginino)succinate <-> L-Arginine + Fumarate  (cytosol)
   Genes: argG [WP_068520412_1] or WP_068739758.1

5. Acetylornithine transaminase, EC 2.6.1.11
   N2-Acetyl-L-ornithine + 2-Oxoglutarate <-> N-Acetyl-L-glutamate 5-semialdehyde + L-Glutamate  (cytosol)
   Genes: WP_068739760.1

6. N-acetyl-g-glutamyl-phosphate reductase, EC 1.2.1.38
   N-Acetyl-L-glutamate 5-semialdehyde + NADP+ + Phosphate <-> N-Acetyl-L-glutamyl 5-phosphate + H+ + NADPH  (cytosol)
   Genes: WP_068739765.1

7. N-acetylornithine deacetylase
   N-Acetyl-L-glutamate 5-semialdehyde + H2O -> Acetate + L-Glutamate 5-semialdehyde  (cytosol)
   Genes: ABUE39_RS11985 [WP_068525592_1]

8. L-glutamate 5-semialdehyde dehydratase (spontaneous)
   L-Glutamate 5-semialdehyde -> 1-Pyrroline-5-carboxylate + H+ + H2O  (cytosol)
   Genes: none (spontaneous)

9. 1-pyrroline-5-carboxylate dehydrogenase, EC 1.5.1.12
   1-Pyrroline-5-carboxylate + 2 H2O + NAD+ -> L-Glutamate + H+ + NADH  (cytosol)
   Genes: WP_068740355.1

10. N-acetylglutamate synthase, EC 2.3.1.1
   Acetyl-CoA + L-Glutamate -> N-Acetyl-L-glutamate + CoA + H+  (cytosol)
   Genes: WP_068739946.1 or WP_068742335.1

11. Acetylglutamate kinase, EC 2.7.2.8
   N-Acetyl-L-glutamate + ATP -> N-Acetyl-L-glutamyl 5-phosphate + ADP  (cytosol)
   Genes: WP_068739763.1

12. Glutamate 5-kinase, EC 2.7.2.11
   ATP + L-Glutamate -> ADP + L-Glutamate 5-phosphate  (cytosol)
   Genes: proB [WP_068524800_1]

13. Glutamate-5-semialdehyde dehydrogenase, EC 1.2.1.41
   L-Glutamate 5-phosphate + H+ + NADPH -> L-Glutamate 5-semialdehyde + NADP+ + Phosphate  (cytosol)
   Genes: WP_068739387.1

14. Glutamate 5 semialdehyde dehydrogenase, EC 1.2.1.41
   L-Glutamate 5-phosphate + H+ + NADH -> L-Glutamate 5-semialdehyde + NAD+ + Phosphate  (cytosol)
   Genes: WP_068739387.1

15. Pyrroline-5-carboxylate reductase, EC 1.5.1.2
   1-Pyrroline-5-carboxylate + 2 H+ + NADPH -> NADP+ + L-Proline  (cytosol)
   Genes: proC [WP_068627104_1]

16. Proline dehydrogenase, EC 1.5.99.8
   FAD + L-Proline -> 1-Pyrroline-5-carboxylate + FADH2 + H+  (cytosol)
   Genes: WP_068740355.1

17. Pyrroline-5-carboxylate reductase(nadh), EC 1.5.99.8
   1-Pyrroline-5-carboxylate + 2 H+ + NADH -> NAD+ + L-Proline  (cytosol)
   Genes: proC [WP_068627104_1]

18. Carbamoyl-phosphate synthase (glutamine-hydrolysing), EC 6.3.5.5
   2 ATP + L-Glutamine + H2O + Bicarbonate -> 2 ADP + Carbamoyl phosphate + L-Glutamate + 2 H+ + Phosphate  (cytosol)
   Genes: WP_068739086.1 or WP_068739088.1

19. Putrescine Transaminase, EC 2.6.1.82
   2-Oxoglutarate + Putrescine -> 4-Aminobutanal + L-Glutamate  (cytosol)

20. Aminobutyraldehyde dehydrogenase, EC 1.2.1.3
   4-Aminobutanal + H2O + NAD+ -> 4-Aminobutanoate + 2 H+ + NADH  (cytosol)
   Genes: ABUE39_RS25420 [WP_068526575_1] or WP_068739733.1

21. 4-aminobutyrate transaminase, EC 2.6.1.19
   4-Aminobutanoate + 2-Oxoglutarate -> L-Glutamate + Succinic semialdehyde  (cytosol)
   Genes: WP_068740445.1 or WP_068740664.1

22. Succinate-semialdehyde dehydrogenase (NAD), EC 1.2.1.24
   H2O + NAD+ + Succinic semialdehyde -> 2 H+ + NADH + Succinate  (cytosol)
   Genes: ABUE39_RS18130 [WP_068522145_1] or ABUE39_RS03575 [WP_068524181_1] or WP_068740932.1 or WP_068742602.1 or WP_082791215.1 or (WP_068740513.1 and WP_082791215.1)

23. Succinate-semialdehyde dehydrogenase (NADP), EC 1.2.1.79
   H2O + NADP+ + Succinic semialdehyde -> 2 H+ + NADPH + Succinate  (cytosol)
   Genes: ABUE39_RS18130 [WP_068522145_1] or ABUE39_RS03575 [WP_068524181_1] or ABUE39_RS14385 [WP_068626838_1] or WP_068740513.1 or WP_068741414.1 or WP_068742602.1 or WP_082791215.1 or WP_082791243.1 or (WP_068740513.1 and WP_082791215.1)

Genes: WP_068740445.1, WP_068740664.1, ABUE39_RS25420, WP_068739733.1, WP_068739763.1, WP_068739946.1, WP_068742335.1, ABUE39_RS11985, WP_068739760.1, WP_068739765.1, argG, WP_068739758.1, WP_068739086.1, WP_068739088.1, WP_068739387.1, proB, argF, WP_068740355.1, proC, ABUE39_RS18130, ABUE39_RS03575, WP_068740932.1, WP_068742602.1, WP_082791215.1, WP_068740513.1, ABUE39_RS14385, WP_068741414.1, WP_082791243.1